XMP biosynthesis via salvage pathway in Roseinatronobacter ekhonensis

Class: Purine metabolism. Proteins placed by automatic annotation (unreviewed entries).

Sub-pathway: XMP from xanthine
Step 1 of 1: xanthine phosphoribosyltransferase (EC 2.4.2.22); hypoxanthine phosphoribosyltransferase (EC 2.4.2.8). Genes: gpt (ROE7235_01193, A0A3B0MK47)
  XMP + diphosphate = xanthine + 5-phospho-alpha-D-ribose 1-diphosphate [RHEA:10800]
  GMP + diphosphate = guanine + 5-phospho-alpha-D-ribose 1-diphosphate [RHEA:25424]
  IMP + diphosphate = hypoxanthine + 5-phospho-alpha-D-ribose 1-diphosphate [RHEA:17973]
